MapMan bin: Phytohormone action > jasmonic acid > perception and signal transduction > receptor complex
Species: Medicago truncatula
Database: MapMan bin assignment (PLAZA 5.0)
Identifier: 11.7.2.1
Parent bin: Phytohormone action > jasmonic acid > perception and signal transduction
Child terms with annotated genes: Phytohormone action > jasmonic acid > perception and signal transduction > receptor complex > component COI (2); Phytohormone action > jasmonic acid > perception and signal transduction > receptor complex > component JAZ (3)

Phytohormone action > jasmonic acid > perception and signal transduction > receptor complex > component COI (2):
Medtr3g070140, Medtr5g081870

Phytohormone action > jasmonic acid > perception and signal transduction > receptor complex > component JAZ (3):
Medtr5g013515 Medtr5g013520 Medtr5g013530
